Coenzyme A biosynthesis in Bizionia paragorgiae

Class: Cofactor biosynthesis. Proteins placed by automatic annotation (unreviewed entries).

Sub-pathway: CoA from (R)-pantothenate
Step 1 of 5: pantothenate kinase (EC 2.7.1.33). Genes: coaX (SAMN04487990_11146, A0A1H4ALW2)
  (R)-pantothenate + ATP = (R)-4'-phosphopantothenate + ADP + H(+) [RHEA:16373]
Step 3 of 5: phosphopantothenoylcysteine decarboxylase (EC 4.1.1.36); phosphopantothenate--cysteine ligase (CTP) (EC 6.3.2.5). Genes: coaBC (SAMN04487990_106142, A0A1H3YCI1)
  N-[(R)-4-phosphopantothenoyl]-L-cysteine + H(+) = (R)-4'-phosphopantetheine + CO2 [RHEA:16793]
  (R)-4'-phosphopantothenate + L-cysteine + CTP = N-[(R)-4-phosphopantothenoyl]-L-cysteine + CMP + diphosphate + H(+) [RHEA:19397]
Step 4 of 5: pantetheine-phosphate adenylyltransferase (EC 2.7.7.3). Genes: coaD (SAMN04487990_10847, A0A1H3ZAM9)
  (R)-4'-phosphopantetheine + ATP + H(+) = 3'-dephospho-CoA + diphosphate [RHEA:19801]
Step 5 of 5: dephospho-CoA kinase (EC 2.7.1.24). Genes: coaE (SAMN04487990_106149, A0A1H3YES1)
  3'-dephospho-CoA + ATP = ADP + CoA + H(+) [RHEA:18245]
